# Bacterial chemotaxis - Jiella pelagia
KEGG pathway jie02030
Organism: Jiella pelagia (Prokaryotes > Bacteria > Alphaproteobacteria > Jiella)
Derived from the reference map by orthology, which does not show that the pathway is active here.
Only part of this genome's gene assignments is listed here.
Class: Cellular Processes > Cell motility

[Interactions and regulation (reference wiring, genes placed by orthology)]
Key: -> activation, -| inhibition, => induced expression, =| repressed expression, --- binding, -+- dissociation, ..> indirect effect, -/- lost interaction, ... state change.
OH818_06395 [cheA] -> OH818_06370 [cheB] (phosphorylation)
OH818_06370 [cheB] -> OH818_12240 [mcp] group (OH818_12240 [mcp], OH818_12245 [mcp], OH818_12260 [mcp], OH818_12710 [mcp], OH818_25505 [mcp]) (demethylation, inhibition)
OH818_12240 [mcp] group -> OH818_06395 [cheA]
OH818_17920 [cheD] -> OH818_12240 [mcp] group
OH818_17905 [cheR] -> OH818_12240 [mcp] group (methylation, inhibition)
fliN ..> motA
D-Ribose -> OH818_05970 [rbsB]

[Genes]
OH818_17905: protein-glutamate O-methyltransferase [K00575; EC 2.1.1.80]
fliN (OH818_04670): flagellar motor switch protein FliN [K02417]
motA (OH818_04685): chemotaxis protein MotA [K02556]
OH818_12240: methyl-accepting chemotaxis protein [K03406]
OH818_12245: methyl-accepting chemotaxis protein [K03406]
OH818_12260: HAMP domain-containing methyl-accepting chemotaxis protein [K03406]
OH818_12710: methyl-accepting chemotaxis protein [K03406]
OH818_25505: PAS domain-containing methyl-accepting chemotaxis protein [K03406]
OH818_06395: chemotaxis protein CheA [K03407; EC 2.7.13.3]
OH818_17885: STAS domain-containing protein [K03409]
OH818_17920: chemotaxis protein CheD [K03411; EC 3.5.1.44]
OH818_06370: chemotaxis response regulator protein-glutamate methylesterase [K03412; EC 3.1.1.61, 3.5.1.44]
OH818_05970: substrate-binding domain-containing protein [K10439]
